Organism: Solanum lycopersicum
Source: MapMan bin assignment (PLAZA 5.0)

Genes assigned to this bin (24):
LOC101256476, Solyc02g032185.1, LOC101251575, LOC101253433, Solyc04g009520.3, Solyc01g067130.4, LOC101267361, LOC101256092, LOC101254635, LOC101258181, Solyc05g005350.3, Solyc05g015550.2, Solyc05g005380.3, Solyc07g065570.3, LOC101246137, LOC138337060, Solyc07g065563.1, LOC101258170, Solyc12g027650.1, LOC104646961, LOC101255169, Solyc07g065567.1, LOC101247020, Solyc05g005440.3

MapMan bin: RNA biosynthesis > transcriptional regulation > NF-Y transcription factor complex > component NF-YB
Identifier: 15.5.49.2
Parent bin: RNA biosynthesis > transcriptional regulation > NF-Y transcription factor complex
